Pathway: Valine, leucine and isoleucine biosynthesis - Jeotgalibacillus malaysiensis
KEGG pathway jeo00290
Organism: Jeotgalibacillus malaysiensis (Prokaryotes > Bacteria > Bacilli > Jeotgalibacillus)
The steps and any description are KEGG's general ones. This genome's genes are matched to them by orthology.
Class: Metabolism > Amino acid metabolism

Valine/isoleucine biosynthesis, pyruvate => valine / 2-oxobutanoate => isoleucine (module M00019, complete in this genome)
1) Pyruvate => (S)-2-Acetolactate. (S)-2-Acetolactate + CO2 <=> 2 Pyruvate (R00226, EC 2.2.1.6). Catalysed by acetolactate synthase I/II/III large subunit: JMA_15370; acetolactate synthase I/III small subunit: JMA_15380.
2) (S)-2-Acetolactate <=> 3-Hydroxy-3-methyl-2-oxobutanoic acid (R05071, EC 1.1.1.86). Catalysed by ketol-acid reductoisomerase: JMA_15390.
3) 3-Hydroxy-3-methyl-2-oxobutanoic acid <=> (R)-2,3-Dihydroxy-3-methylbutanoate. (R)-2,3-Dihydroxy-3-methylbutanoate + NADP+ <=> 3-Hydroxy-3-methyl-2-oxobutanoic acid + NADPH + H+ (R04440, EC 1.1.1.86). Catalysed by ketol-acid reductoisomerase: JMA_15390.
  Alternative to steps 2-3: (S)-2-Acetolactate => (R)-2,3-Dihydroxy-3-methylbutanoate. (R)-2,3-Dihydroxy-3-methylbutanoate + NADP+ <=> (S)-2-Acetolactate + NADPH + H+ (R04439, EC 1.1.1.86). Catalysed by ketol-acid reductoisomerase: JMA_15390.
4) (R)-2,3-Dihydroxy-3-methylbutanoate => 3-Methyl-2-oxobutanoic acid. (R)-2,3-Dihydroxy-3-methylbutanoate <=> 3-Methyl-2-oxobutanoic acid + H2O (R04441, EC 4.2.1.9). Catalysed by dihydroxy-acid dehydratase: JMA_26580.
5) 3-Methyl-2-oxobutanoic acid => L-Valine. L-Valine + 2-Oxoglutarate <=> 3-Methyl-2-oxobutanoic acid + L-Glutamate (R01214, EC 2.6.1.42). Catalysed by branched-chain amino acid aminotransferase: JMA_15360, JMA_34670.
6) New starting compound: 2-Oxobutanoate => (S)-2-Aceto-2-hydroxybutanoate. Pyruvate + 2-Oxobutanoate <=> (S)-2-Aceto-2-hydroxybutanoate + CO2 (R08648, EC 2.2.1.6). Catalysed by acetolactate synthase I/II/III large subunit: JMA_15370; acetolactate synthase I/III small subunit: JMA_15380.
7) (S)-2-Aceto-2-hydroxybutanoate <=> (R)-3-Hydroxy-3-methyl-2-oxopentanoate (R05069, EC 1.1.1.86). Catalysed by ketol-acid reductoisomerase: JMA_15390.
8) (R)-3-Hydroxy-3-methyl-2-oxopentanoate <=> (R)-2,3-Dihydroxy-3-methylpentanoate. (R)-2,3-Dihydroxy-3-methylpentanoate + NADP+ <=> (R)-3-Hydroxy-3-methyl-2-oxopentanoate + NADPH + H+ (R05068, EC 1.1.1.86). Catalysed by ketol-acid reductoisomerase: JMA_15390.
9) (R)-2,3-Dihydroxy-3-methylpentanoate => (S)-3-Methyl-2-oxopentanoic acid. (R)-2,3-Dihydroxy-3-methylpentanoate <=> (S)-3-Methyl-2-oxopentanoic acid + H2O (R05070, EC 4.2.1.9). Catalysed by dihydroxy-acid dehydratase: JMA_26580.
10) (S)-3-Methyl-2-oxopentanoic acid => L-Isoleucine. L-Isoleucine + 2-Oxoglutarate <=> (S)-3-Methyl-2-oxopentanoic acid + L-Glutamate (R02199, EC 2.6.1.42). Catalysed by branched-chain amino acid aminotransferase: JMA_15360, JMA_34670.

Leucine biosynthesis, 2-oxoisovalerate => 2-oxoisocaproate (module M00432, complete in this genome)
1) 3-Methyl-2-oxobutanoic acid + Acetyl-CoA => alpha-Isopropylmalate. alpha-Isopropylmalate + CoA <=> Acetyl-CoA + 3-Methyl-2-oxobutanoic acid + H2O (R01213, EC 2.3.3.13). Catalysed by 2-isopropylmalate synthase: JMA_15400.
2) alpha-Isopropylmalate <=> (2R,3S)-3-Isopropylmalate. alpha-Isopropylmalate <=> 2-Isopropylmaleate + H2O (R03968, EC 4.2.1.33). Catalysed by 3-isopropylmalate/(R)-2-methylmalate dehydratase large subunit: JMA_15420; 3-isopropylmalate/(R)-2-methylmalate dehydratase small subunit: JMA_15430. Then: (2R,3S)-3-Isopropylmalate <=> 2-Isopropylmaleate + H2O (R04001, EC 4.2.1.33). Catalysed by 3-isopropylmalate/(R)-2-methylmalate dehydratase large subunit: JMA_15420; 3-isopropylmalate/(R)-2-methylmalate dehydratase small subunit: JMA_15430.
3) (2R,3S)-3-Isopropylmalate => 4-Methyl-2-oxopentanoate. (2R,3S)-3-Isopropylmalate + NAD+ <=> (2S)-2-Isopropyl-3-oxosuccinate + NADH + H+ (R04426, EC 1.1.1.85). Catalysed by 3-isopropylmalate dehydrogenase: JMA_15410. Then: 4-Methyl-2-oxopentanoate + CO2 <=> (2S)-2-Isopropyl-3-oxosuccinate (R01652). Non-enzymatic.

Isoleucine biosynthesis, pyruvate => 2-oxobutanoate (module M00535, partly present)
1) Pyruvate => (R)-2-Methylmalate. Reaction R07399. No gene is listed for this step.
2) (R)-2-Methylmalate => 2-Methylmaleate. (R)-2-Methylmalate <=> 2-Methylmaleate + H2O (R03896, EC 4.2.1.35). Catalysed by 3-isopropylmalate/(R)-2-methylmalate dehydratase large subunit: JMA_15420; 3-isopropylmalate/(R)-2-methylmalate dehydratase small subunit: JMA_15430.
3) 2-Methylmaleate => D-erythro-3-Methylmalate. 2-Methylmaleate + H2O <=> D-erythro-3-Methylmalate (R03898, EC 4.2.1.35). Catalysed by 3-isopropylmalate/(R)-2-methylmalate dehydratase large subunit: JMA_15420; 3-isopropylmalate/(R)-2-methylmalate dehydratase small subunit: JMA_15430.
4) D-erythro-3-Methylmalate => 2-Oxobutanoate. 2-Oxobutanoate + CO2 + NADH + H+ <=> D-erythro-3-Methylmalate + NAD+ (R00994, EC 1.1.1.85). Catalysed by 3-isopropylmalate dehydrogenase: JMA_15410.

Further reactions
  L-Threonine => 2-Oxobutanoate. L-Threonine <=> 2-Oxobutanoate + Ammonia (R00996, EC 4.3.1.19). Catalysed by threonine dehydratase: JMA_15440.
  3-Methyl-2-oxobutanoic acid => L-Valine. L-Valine + H2O + NAD+ <=> 3-Methyl-2-oxobutanoic acid + Ammonia + NADH + H+ (R01434, EC 1.4.1.9). Catalysed by leucine dehydrogenase: JMA_20810.
  (S)-3-Methyl-2-oxopentanoic acid => L-Isoleucine. L-Isoleucine + NAD+ + H2O <=> (S)-3-Methyl-2-oxopentanoic acid + Ammonia + NADH + H+ (R02196, EC 1.4.1.9). Catalysed by leucine dehydrogenase: JMA_20810.
  L-Leucine <=> 4-Methyl-2-oxopentanoate. L-Leucine + H2O + NAD+ <=> 4-Methyl-2-oxopentanoate + Ammonia + NADH + H+ (R01088, EC 1.4.1.9). Catalysed by leucine dehydrogenase: JMA_20810.
  L-Leucine <=> 4-Methyl-2-oxopentanoate. L-Leucine + 2-Oxoglutarate <=> 4-Methyl-2-oxopentanoate + L-Glutamate (R01090, EC 2.6.1.42). Catalysed by branched-chain amino acid aminotransferase: JMA_15360, JMA_34670.

Modules complete in this genome
  Valine/isoleucine biosynthesis, pyruvate => valine / 2-oxobutanoate => isoleucine (M00019)
  Isoleucine biosynthesis, threonine => 2-oxobutanoate => isoleucine (M00570)
  Leucine biosynthesis, 2-oxoisovalerate => 2-oxoisocaproate (M00432)
